Lipoic acid metabolism - Candidatus Vesicomyidisocius calyptogenae
KEGG pathway vok00785
Organism: Candidatus Vesicomyidisocius calyptogenae (Prokaryotes > Bacteria > other Gammaproteobacteria > Vesicomyidisocius)
Derived from the reference map by orthology, which does not show that the pathway is active here.
Class: Metabolism > Metabolism of cofactors and vitamins

[Pyruvate oxidation, pyruvate => acetyl-CoA (module M00307, complete in this genome)]
1. Pyruvate + Thiamin diphosphate => 2-(alpha-Hydroxyethyl)thiamine diphosphate. Pyruvate + Thiamin diphosphate <=> 2-(alpha-Hydroxyethyl)thiamine diphosphate + CO2 (R00014, EC 1.2.4.1). Catalysed by pyruvate dehydrogenase E1 component: aceE (COSY_0425).
2. 2-(alpha-Hydroxyethyl)thiamine diphosphate + Enzyme N6-(lipoyl)lysine <=> [Dihydrolipoyllysine-residue acetyltransferase] S-acetyldihydrolipoyllysine + Thiamin diphosphate (R03270, EC 1.2.4.1). Catalysed by pyruvate dehydrogenase E1 component: aceE.
3. [Dihydrolipoyllysine-residue acetyltransferase] S-acetyldihydrolipoyllysine => Acetyl-CoA + Enzyme N6-(dihydrolipoyl)lysine. Acetyl-CoA + Enzyme N6-(dihydrolipoyl)lysine <=> CoA + [Dihydrolipoyllysine-residue acetyltransferase] S-acetyldihydrolipoyllysine (R02569, EC 2.3.1.12). Catalysed by pyruvate dehydrogenase E2 component (dihydrolipoyllysine-residue acetyltransferase): aceF (COSY_0863).
  Alternative to steps 1-3: Pyruvate => Acetyl-CoA. Pyruvate + CoA + NAD+ <=> Acetyl-CoA + CO2 + NADH + H+ (R00209, EC 1.2.1.104). Catalysed by pyruvate dehydrogenase E1 component: aceE; dihydrolipoyl dehydrogenase: lpdA (COSY_0864); pyruvate dehydrogenase E2 component (dihydrolipoyllysine-residue acetyltransferase): aceF.
4. Enzyme N6-(dihydrolipoyl)lysine <=> Enzyme N6-(lipoyl)lysine. Enzyme N6-(dihydrolipoyl)lysine + NAD+ <=> Enzyme N6-(lipoyl)lysine + NADH + H+ (R07618, EC 1.8.1.4). Catalysed by dihydrolipoyl dehydrogenase: lpdA.

[Lipoic acid biosynthesis, plants and bacteria, octanoyl-ACP => dihydrolipoyl-E2/H (module M00881, complete in this genome)]
1. Octanoyl-[acp] => [Lipoyl-carrier protein E2]-N6-octanoyl-L-lysine. Octanoyl-[acp] + Lipoyl-carrier protein E2 <=> [Lipoyl-carrier protein E2]-N6-octanoyl-L-lysine + Acyl-carrier protein (R12427, EC 2.3.1.181). Catalysed by lipoyl(octanoyl) transferase: lipB (COSY_0497).
2. [Lipoyl-carrier protein E2]-N6-octanoyl-L-lysine => Enzyme N6-(dihydrolipoyl)lysine. [Lipoyl-carrier protein E2]-N6-octanoyl-L-lysine + [Fe-S] cluster scaffold protein carrying a [4Fe-4S]2+ cluster + 2 S-Adenosyl-L-methionine + 2 Reduced [2Fe-2S] ferredoxin + 8 H+ <=> Enzyme N6-(dihydrolipoyl)lysine + [Fe-S] cluster scaffold protein + 2 Hydrogen sulfide + 4 Fe2+ + 2 L-Methionine + 2 5'-Deoxyadenosine + 2 Oxidized [2Fe-2S] ferredoxin (R12423, EC 2.8.1.8). Catalysed by lipoyl synthase: lipA (COSY_0498).
3. From the substrate of step 1: Octanoyl-[acp] => [Glycine cleavage system H]-N6-octanoyl-L-lysine. Octanoyl-[acp] + Glycine cleavage system H <=> [Glycine cleavage system H]-N6-octanoyl-L-lysine + Acyl-carrier protein (R12428, EC 2.3.1.181). Catalysed by lipoyl(octanoyl) transferase: lipB.
4. [Glycine cleavage system H]-N6-octanoyl-L-lysine => Dihydrolipoylprotein. [Glycine cleavage system H]-N6-octanoyl-L-lysine + [Fe-S] cluster scaffold protein carrying a [4Fe-4S]2+ cluster + 2 S-Adenosyl-L-methionine + 2 Reduced [2Fe-2S] ferredoxin + 8 H+ <=> Dihydrolipoylprotein + [Fe-S] cluster scaffold protein + 2 Hydrogen sulfide + 4 Fe2+ + 2 L-Methionine + 2 5'-Deoxyadenosine + 2 Oxidized [2Fe-2S] ferredoxin (R12424, EC 2.8.1.8). Catalysed by lipoyl synthase: lipA.

[Glycine cleavage system (module M00621, partly present)]
1. Glycine + Lipoylprotein => [Protein]-S8-aminomethyldihydrolipoyllysine + CO2. Reaction R03425. No gene is listed for this step.
2. [Protein]-S8-aminomethyldihydrolipoyllysine + Tetrahydrofolate <=> Dihydrolipoylprotein + 5,10-Methylenetetrahydrofolate + Ammonia (R04125, EC 2.1.2.10). Catalysed by glycine cleavage system T protein (aminomethyltransferase): gcvT (COSY_0830).
3. Dihydrolipoylprotein <=> Lipoylprotein. Dihydrolipoylprotein + NAD+ <=> Lipoylprotein + NADH + H+ (R03815, EC 1.8.1.4). Catalysed by dihydrolipoyl dehydrogenase: lpdA.
4. From the substrate of step 2: Glycine + Tetrahydrofolate => Ammonia + 5,10-Methylenetetrahydrofolate. Glycine + Tetrahydrofolate + NAD+ <=> 5,10-Methylenetetrahydrofolate + Ammonia + CO2 + NADH + H+ (R01221, EC 1.4.1.27). Catalysed by dihydrolipoyl dehydrogenase: lpdA; glycine cleavage system T protein (aminomethyltransferase): gcvT; glycine cleavage system H protein: gcvH (COSY_0829).

[Modules complete in this genome]
  Pyruvate oxidation, pyruvate => acetyl-CoA (M00307)
  Lipoic acid biosynthesis, plants and bacteria, octanoyl-ACP => dihydrolipoyl-E2/H (M00881)
